# Cyanoamino acid metabolism - Cucurbita maxima (winter squash)
KEGG pathway cmax00460
Organism: Cucurbita maxima (winter squash) (Eukaryotes > Plants > Eudicots > Cucumber family)
Derived from the reference map by orthology, which does not show that the pathway is active here.
Class: Metabolism > Metabolism of other amino acids

## Reactions
  Formamide => Ammonia. Formamide + H2O <=> Formate + Ammonia (R00524, EC 3.5.1.49). Catalysed by formamidase: 111477820.
  Hydrogen cyanide + L-Cysteine => 3-Cyano-L-alanine. L-Cysteine + Hydrogen cyanide <=> Hydrogen sulfide + 3-Cyano-L-alanine (R03524, EC 4.4.1.9). Catalysed by L-3-cyanoalanine synthase/ cysteine synthase: 111499275.
  3-Cyano-L-alanine => L-Aspartate. 3-Cyano-L-alanine + 2 H2O <=> L-Aspartate + Ammonia (R00486, EC 3.5.5.4). Catalysed by beta-cyano-L-alanine hydratase/nitrilase: 111471660.
  L-Asparagine => L-Aspartate. L-Asparagine + H2O <=> L-Aspartate + Ammonia (R00485, EC 3.5.1.1). Catalysed by L-asparaginase / beta-aspartyl-peptidase: 111468901, 111481149.
  3-Cyano-L-alanine => L-Asparagine. L-Asparagine <=> 3-Cyano-L-alanine + H2O (R01267, EC 3.5.5.4, 4.2.1.65). Catalysed by beta-cyano-L-alanine hydratase/nitrilase: 111471660.
  3-Cyano-L-alanine => gamma-Glutamyl-beta-cyanoalanine. 3-Cyano-L-alanine + L-Glutamate <=> gamma-Glutamyl-beta-cyanoalanine + H2O (R03970, EC 2.3.2.2). Catalysed by gamma-glutamyltranspeptidase / glutathione hydrolase / leukotriene-C4 hydrolase: 111493812, 111496901.
  3-Aminopropiononitrile => gamma-Glutamyl-beta-aminopropiononitrile. 3-Aminopropiononitrile + L-Glutamate <=> gamma-Glutamyl-beta-aminopropiononitrile + H2O (R03971, EC 2.3.2.2). Catalysed by gamma-glutamyltranspeptidase / glutathione hydrolase / leukotriene-C4 hydrolase: 111493812, 111496901.
  Dhurrin => (S)-4-Hydroxymandelonitrile. Dhurrin + H2O <=> (S)-4-Hydroxymandelonitrile + beta-D-Glucose (R10035, EC 3.2.1.21). Catalysed by beta-glucosidase: 111466814, 111480568, 111482472, 111492124, 111493363, 111496549; beta-glucosidase: 111467651, 111468112, 111469476, 111473438, 111479898, 111485719; beta-glucosidase: 111476863, 111482003, 111483035, 111490063, 111495299.
  Glycine <=> L-Serine. 5,10-Methylenetetrahydrofolate + Glycine + H2O <=> Tetrahydrofolate + L-Serine (R00945, EC 2.1.2.1). Catalysed by glycine hydroxymethyltransferase: 111478793, 111479489, 111479708, 111480261, 111482831, 111483109, 111494472, 111495956, 111495957, 111497199, 111499000.
  Mandelonitrile => Hydrogen cyanide. Mandelonitrile <=> Hydrogen cyanide + Benzaldehyde (R01767, EC 4.1.2.10). Catalysed by (R)-mandelonitrile lyase: 111465496, 111465498, 111488606, 111492330, 111492348, 111494473.
  Prunasin => Mandelonitrile. Prunasin + H2O <=> Mandelonitrile + D-Glucose (R02558, EC 3.2.1.21). Catalysed by beta-glucosidase: 111466814, 111480568, 111482472, 111492124, 111493363, 111496549; beta-glucosidase: 111467651, 111468112, 111469476, 111473438, 111479898, 111485719; beta-glucosidase: 111476863, 111482003, 111483035, 111490063, 111495299.
  Amygdalin => Prunasin. Prunasin + D-Glucose <=> Amygdalin + H2O (R02985, EC 3.2.1.21). Catalysed by beta-glucosidase: 111466814, 111480568, 111482472, 111492124, 111493363, 111496549; beta-glucosidase: 111467651, 111468112, 111469476, 111473438, 111479898, 111485719; beta-glucosidase: 111476863, 111482003, 111483035, 111490063, 111495299.
  Lotaustralin => (2R)-2-Hydroxy-2-methylbutanenitrile. Lotaustralin + H2O <=> (2R)-2-Hydroxy-2-methylbutanenitrile + beta-D-Glucose (R10039, EC 3.2.1.21). Catalysed by beta-glucosidase: 111466814, 111480568, 111482472, 111492124, 111493363, 111496549; beta-glucosidase: 111467651, 111468112, 111469476, 111473438, 111479898, 111485719; beta-glucosidase: 111476863, 111482003, 111483035, 111490063, 111495299.
  Linamarin => Acetone cyanohydrin. Linamarin + H2O <=> Acetone cyanohydrin + beta-D-Glucose (R10040, EC 3.2.1.21). Catalysed by beta-glucosidase: 111466814, 111480568, 111482472, 111492124, 111493363, 111496549; beta-glucosidase: 111467651, 111468112, 111469476, 111473438, 111479898, 111485719; beta-glucosidase: 111476863, 111482003, 111483035, 111490063, 111495299.

## Compounds on the reference map, across all species
Ammonia; Glycine; L-Aspartate; L-Serine; L-Phenylalanine; L-Tyrosine; L-Cysteine; L-Asparagine; L-Valine; Glutamate; L-Isoleucine; Formamide; Mandelonitrile; Prunasin; Hydrogen cyanide; Alanine; Linamarin; 3-Cyano-L-alanine; Acetone cyanohydrin; N-Hydroxy-L-tyrosine; (E)-2-Methylpropanal oxime; (S)-4-Hydroxymandelonitrile; (E)-4-Hydroxyphenylacetaldoxime; Dhurrin; 3-Aminopropiononitrile; gamma-Glutamyl-beta-cyanoalanine; alpha-Aminopropiononitrile; gamma-Amino-gamma-cyanobutanoate; gamma-Glutamyl-beta-aminopropiononitrile; Amygdalin; Lotaustralin; N,N-Dihydroxy-L-tyrosine; Phenylacetonitrile; (Z)-Phenylacetaldehyde oxime; (2R)-2-Hydroxy-2-methylbutanenitrile; (E)-2-Methylbutanal oxime; N-Hydroxy-L-phenylalanine; (E)-Phenylacetaldoxime; N,N-Dihydroxy-L-phenylalanine; N-Hydroxy-L-isoleucine; N,N-Dihydroxy-L-isoleucine; (Z)-2-Methylbutanal oxime; N-Hydroxy-L-valine; N,N-Dihydroxy-L-valine; (Z)-2-Methylpropanal oxime

## Related pathways
  Alanine, aspartate and glutamate metabolism; Glycine, serine and threonine metabolism; Cysteine and methionine metabolism; Valine, leucine and isoleucine biosynthesis; Tyrosine metabolism; Phenylalanine metabolism; beta-Alanine metabolism; Selenocompound metabolism; D-Amino acid metabolism; Glutathione metabolism; Nitrogen metabolism
